# Cationic antimicrobial peptide (CAMP) resistance - Aequorivita ciconiae
KEGG pathway aev01503
Organism: Aequorivita ciconiae (Prokaryotes > Bacteria > Bacteroidota > Aequorivita)
Genes are placed on KEGG's reference pathway by orthology. The organism may not use every step.
Class: Human Diseases > Drug resistance: antimicrobial

Cationic antimicrobial peptides (CAMPs) play an important role in host defense against microbial infection and are key components of the innate immune response. These are found among all classes of life ranging from prokaryotes to humans. In addition to the natural peptides, thousands of synthetic variants have been produced. CAMPs weaken the integrity of the bacterial inner and outer membranes and subsequently kill bacterial cells. On the other hand, bacteria have developed a number of mechanisms against CAMPs. These resistance mechanisms include decreased affinity to CAMPs by substitution of anionic cell surface constituents with cationic molecules; biosynthesis and crosslinking of cell envelope components; external trapping mechanisms that bind or neutralize the CAMPs by direct secretion of proteins, or the release of CAMPs binding molecules from the host cell surface; membrane efflux pumps; and production of peptidases.

## Interactions and regulation (reference wiring, genes placed by orthology)
Key: -> activation, -| inhibition, => induced expression, =| repressed expression, --- binding, -+- dissociation, ..> indirect effect, -/- lost interaction, ... state change.
EI546_01625 [acrA]/EI546_08680 [acrA]/EI546_12070 [acrA] --- EI546_01630 [acrB]/EI546_08675 [acrB]/EI546_12075 [acrB]
the complex of EI546_01625 [acrA]/EI546_08680 [acrA]/EI546_12070 [acrA] + EI546_01630 [acrB]/EI546_08675 [acrB]/EI546_12075 [acrB] --- EI546_01615 [tolC] group (EI546_01615 [tolC], EI546_08670 [tolC], EI546_09425 [tolC], EI546_10000 [tolC], EI546_12560 [tolC])
EI546_02250 [lpxA] -> KDO2-lipid A

## Genes
EI546_02525: N-acetylmuramoyl-L-alanine amidase [K01448; EC 3.5.1.28]
EI546_12265: N-acetylmuramoyl-L-alanine amidase [K01448; EC 3.5.1.28]
EI546_02615: PDZ domain-containing protein [K04771; EC 3.4.21.107]
EI546_00260: peptidylprolyl isomerase [K03767; EC 5.2.1.8]
EI546_01625: efflux RND transporter periplasmic adaptor subunit [K03585]
EI546_08680: efflux RND transporter periplasmic adaptor subunit [K03585]
EI546_12070: efflux RND transporter periplasmic adaptor subunit [K03585]
EI546_01630: efflux RND transporter permease subunit [K18138]
EI546_08675: efflux RND transporter permease subunit [K18138]
EI546_12075: efflux RND transporter permease subunit [K18138]
EI546_01615: TolC family protein [K12340]
EI546_08670: TolC family protein [K12340]
EI546_09425: TolC family protein [K12340]
EI546_10000: TolC family protein [K12340]
EI546_12560: TolC family protein [K12340]
EI546_02250: acyl-ACP--UDP-N-acetylglucosamine O-acyltransferase [K00677; EC 2.3.1.129]
